# Taurine and hypotaurine metabolism - Huiozyma naganishii
KEGG pathway kng00430
Organism: Huiozyma naganishii (Eukaryotes > Fungi > Ascomycetes > Saccharomycetes)
Derived from the reference map by orthology, which does not show that the pathway is active here.
Class: Metabolism > Metabolism of other amino acids

Reactions
- L-Cysteate => Taurine. L-Cysteate <=> Taurine + CO2 (R01682, EC 4.1.1.15). Catalysed by glutamate decarboxylase: KNAG0J00520 (KNAG_0J00520).
- L-Glutamate => 2-Oxoglutarate. L-Glutamate + NAD+ + H2O <=> 2-Oxoglutarate + Ammonia + NADH + H+ (R00243, EC 1.4.1.2). Catalysed by glutamate dehydrogenase: KNAG0L02290 (KNAG_0L02290).
- Taurine => 5-L-Glutamyl-taurine. (5-L-Glutamyl)-peptide + Taurine <=> Peptide + 5-L-Glutamyl-taurine (R01687, EC 2.3.2.2). Catalysed by gamma-glutamyltranspeptidase / glutathione hydrolase: KNAG0F03210 (KNAG_0F03210).
- 3-Sulfino-L-alanine => Hypotaurine. 3-Sulfino-L-alanine <=> Hypotaurine + CO2 (R02466, EC 4.1.1.15). Catalysed by glutamate decarboxylase: KNAG0J00520.
